Organism: Pampusana beccarii. Proteins placed by automatic annotation (unreviewed entries).

Sub-pathway: N-acetylputrescine from putrescine
Step 1 of 1: diamine N-acetyltransferase (EC 2.3.1.57). Genes: Sat1 (ALOBEC_R10914, A0A7L4FHT8)
  an alkane-alpha,omega-diamine + acetyl-CoA = an N-acetylalkane-alpha,omega-diamine + CoA + H(+) [RHEA:11116]
  spermine + acetyl-CoA = N(1)-acetylspermine + CoA + H(+) [RHEA:33099]
  spermidine + acetyl-CoA = N(1)-acetylspermidine + CoA + H(+) [RHEA:28150]

Pathway: putrescine degradation (amine and polyamine degradation) in Pampusana beccarii.
